1,6-anhydro-N-acetylmuramate degradation in Pedobacter duraquae

Class: Amino-sugar metabolism. Proteins placed by automatic annotation (unreviewed entries).

Member: anhydro-N-acetylmuramic acid kinase (EC 2.7.1.170). Genes: anmK (CLV32_3906, A0A4R6IET7)
  1,6-anhydro-N-acetyl-beta-muramate + ATP + H2O = N-acetyl-D-muramate 6-phosphate + ADP + H(+) [RHEA:24952]
